Organism: Acer truncatum
Source: MapMan bin assignment (PLAZA 5.0)

Genes assigned to this bin (1):
- Atru.chr1.848

MapMan bin: Coenzyme metabolism > biotin biosynthesis > 7-keto-8-aminopelargonic acid (KAPA) synthase
Identifier: 7.6.1
Parent bin: Coenzyme metabolism > biotin biosynthesis
